Cell cycle organisation > mitosis and meiosis > chromatin condensation > condensin I complex
Eucalyptus grandis, MapMan bin assignment (PLAZA 5.0)

Identifier: 13.3.1.2
Parent bin: Cell cycle organisation > mitosis and meiosis > chromatin condensation
Child terms with annotated genes: Cell cycle organisation > mitosis and meiosis > chromatin condensation > condensin I complex > component CAP-D2A (1); Cell cycle organisation > mitosis and meiosis > chromatin condensation > condensin I complex > component CAP-G (1); Cell cycle organisation > mitosis and meiosis > chromatin condensation > condensin I complex > component CAP-H (1)

Cell cycle organisation > mitosis and meiosis > chromatin condensation > condensin I complex > component CAP-D2A (1):
- LOC104444278 (condensin complex subunit 1)

Cell cycle organisation > mitosis and meiosis > chromatin condensation > condensin I complex > component CAP-G (1):
- LOC104449731 (condensin complex subunit 3)

Cell cycle organisation > mitosis and meiosis > chromatin condensation > condensin I complex > component CAP-H (1):
LOC104435210
